MapMan bin: Protein homeostasis > ubiquitin-proteasome system > ubiquitin-fold protein conjugation > Cullin-based ubiquitylation complexes > SKP1-CUL1-FBX (SCF) E3 ubiquitin ligase complexes > F-BOX substrate adaptor activities
Species: Anthoceros agrestis
Database: MapMan bin assignment (PLAZA 5.0)
Identifier: 19.2.2.8.1.4
Parent bin: Protein homeostasis > ubiquitin-proteasome system > ubiquitin-fold protein conjugation > Cullin-based ubiquitylation complexes > SKP1-CUL1-FBX (SCF) E3 ubiquitin ligase complexes
Child terms with annotated genes: Protein homeostasis > ubiquitin-proteasome system > ubiquitin-fold protein conjugation > Cullin-based ubiquitylation complexes > SKP1-CUL1-FBX (SCF) E3 ubiquitin ligase complexes > F-BOX substrate adaptor activities > substrate adaptor (FBX) (15); Protein homeostasis > ubiquitin-proteasome system > ubiquitin-fold protein conjugation > Cullin-based ubiquitylation complexes > SKP1-CUL1-FBX (SCF) E3 ubiquitin ligase complexes > F-BOX substrate adaptor activities > substrate adaptor (RAE-like) (2)

Protein homeostasis > ubiquitin-proteasome system > ubiquitin-fold protein conjugation > Cullin-based ubiquitylation complexes > SKP1-CUL1-FBX (SCF) E3 ubiquitin ligase complexes > F-BOX substrate adaptor activities > substrate adaptor (FBX) (15):
AagrBONN_evm.TU.Sc2ySwM_344.5234 AagrBONN_evm.TU.Sc2ySwM_344.4523 AagrBONN_evm.TU.Sc2ySwM_344.3993 AagrBONN_evm.TU.Sc2ySwM_117.473 AagrBONN_evm.TU.Sc2ySwM_368.253 AagrBONN_evm.TU.Sc2ySwM_228.2460 AagrBONN_evm.TU.Sc2ySwM_368.3169 AagrBONN_evm.TU.Sc2ySwM_117.82 AagrBONN_evm.TU.Sc2ySwM_117.2184 AagrBONN_evm.TU.Sc2ySwM_368.1612 AagrBONN_evm.TU.Sc2ySwM_228.4116 AagrBONN_evm.TU.Sc2ySwM_344.1231 AagrBONN_evm.TU.Sc2ySwM_117.3502 AagrBONN_evm.TU.Sc2ySwM_368.174 AagrBONN_evm.TU.Sc2ySwM_368.912

Protein homeostasis > ubiquitin-proteasome system > ubiquitin-fold protein conjugation > Cullin-based ubiquitylation complexes > SKP1-CUL1-FBX (SCF) E3 ubiquitin ligase complexes > F-BOX substrate adaptor activities > substrate adaptor (RAE-like) (2):
- AagrBONN_evm.TU.Sc2ySwM_344.5120
- AagrBONN_evm.TU.Sc2ySwM_117.3589
